UMP biosynthesis via salvage pathway in Actinomadura madurae

Class: Pyrimidine metabolism. Proteins placed by automatic annotation (unreviewed entries).

Sub-pathway: UMP from uracil
Step 1 of 1: uracil phosphoribosyltransferase (EC 2.4.2.9). Genes: upp (SAMN04489713_121131, A0A1I5VGV1)
  UMP + diphosphate = 5-phospho-alpha-D-ribose 1-diphosphate + uracil [RHEA:13017]
